Pantothenate/CoA biosynthesis in Pseudogulbenkiania NH8B

Genome GCF_000283535.1 (Betaproteobacteria); 6 of 13 orthologous groups present.

- PanB, Ketopantoate hydroxymethyltransferase (COG0413; EC 2.1.2.11): NH8B_RS14590 (WP_008954279.1, 263 aa)
- PanD, Aspartate 1-decarboxylase (COG0853; EC 4.1.1.11): NH8B_RS14580 (WP_014087982.1, 126 aa)
- PanC, Pantothenate synthetase (pantoate--beta-alanine ligase, AMP-forming) (COG0414; EC 6.3.2.1): NH8B_RS14585 (WP_008954280.1, 277 aa)
- CoaBC, Phosphopantothenoylcysteine synthetase (COG0452; EC 4.1.1.36;EC 6.3.2.5): NH8B_RS15060 (WP_014088051.1, 393 aa)
- CoaD, Phosphopantetheine adenylyltransferase (COG0669; EC 2.7.7.3): NH8B_RS16595 (WP_014088282.1, 175 aa)
- CoaE, Dephospho-CoA kinase (COG0237; EC 2.7.1.24): NH8B_RS17065 (WP_014088348.1, 206 aa)
Not found in this genome: PanE (COG1893), GadA (COG0076), aPPS (COG1701), CoaA (COG1072), PanK (COG5146), PoK (COG1829), CAB4 (COG1019)
